KBase model GCF_000340865.1: Nitrogen metabolism
Organism: Candidatus Kinetoplastidibacterium stringomonadis TCC290E
3 reactions and 1 gene.
The model file names no subsystems; reactions are grouped by the subsystem or pathway that their identifiers have in BiGG, VMH, KEGG or MetaCyc, so a group may be only a fragment of its pathway.

- H+ + H2CO3 ⇌ H2O + CO2 in the cytosol. carbonate hydro-lyase (carbon-dioxide-forming) (EC 4.2.1.1), encoded by CONE_RS00380.
- 16 ADP + 16 Phosphate + 2 NH3 + 6 H+ + 8 Oxidizedferredoxin + H2 → 16 H2O + 16 ATP + N2 + 8 Reducedferredoxin in the cytosol. reduced ferredoxin:dinitrogen oxidoreductase (ATP-hydrolysing) (EC 1.18.6.1), no gene assigned.
- H2O + NAD + Nitrous oxide → NADH + H+ + 2 NO in the cytosol. nitrous-oxide:NAD+ oxidoreductase (EC 1.7.1.14), no gene assigned.